NAD(+) biosynthesis in Falsiruegeria litorea R37

Class: Cofactor biosynthesis. Proteins placed by automatic annotation (unreviewed entries).

Sub-pathway: iminoaspartate from L-aspartate (dehydrogenase route)
Step 1 of 1: aspartate dehydrogenase (EC 1.4.1.21). Genes: nadX (TRL7639_03494, A0A1Y5TF54)
  L-aspartate + NADP(+) + H2O = oxaloacetate + NH4(+) + NADPH + H(+) [RHEA:11784]
  L-aspartate + NAD(+) + H2O = oxaloacetate + NH4(+) + NADH + H(+) [RHEA:11788]

Sub-pathway: nicotinate D-ribonucleotide from nicotinate
Step 1 of 1: nicotinate phosphoribosyltransferase (EC 6.3.4.21). Genes: pncB (TRL7639_00122, A0A1Y5RDE8)
  5-phospho-alpha-D-ribose 1-diphosphate + nicotinate + ATP + H2O = nicotinate beta-D-ribonucleotide + ADP + phosphate + diphosphate [RHEA:36163]

Sub-pathway: deamido-NAD(+) from nicotinate D-ribonucleotide
Step 1 of 1: nicotinate-nucleotide adenylyltransferase (EC 2.7.7.18). Genes: nadD (TRL7639_03860, A0A1Y5TMP5)
  nicotinate beta-D-ribonucleotide + ATP + H(+) = deamido-NAD(+) + diphosphate [RHEA:22860]

Sub-pathway: NAD(+) from deamido-NAD(+) (L-Gln route)
Step 1 of 1: NAD(+) synthase (glutamine-hydrolyzing) (EC 6.3.5.1). Genes: nadE_1 (TRL7639_03837, A0A1Y5TPX8)
  deamido-NAD(+) + L-glutamine + ATP + H2O = L-glutamate + AMP + diphosphate + NAD(+) + H(+) [RHEA:24384]

Sub-pathway: NAD(+) from deamido-NAD(+) (ammonia route)
Step 1 of 1: NAD(+) synthase (EC 6.3.1.5). Genes: nadE_2 (TRL7639_04437, A0A1Y5TVA8)
  deamido-NAD(+) + NH4(+) + ATP = AMP + diphosphate + NAD(+) + H(+) [RHEA:21188]

Sub-pathway: quinolinate from L-kynurenine
Step 2 of 3: kynureninase (EC 3.7.1.3). Genes: kynU (TRL7639_01487, A0A1Y5SAA1)
  L-kynurenine + H2O = anthranilate + L-alanine + H(+) [RHEA:16813]
  3-hydroxy-L-kynurenine + H2O = 3-hydroxyanthranilate + L-alanine + H(+) [RHEA:25143]
Step 3 of 3: 3-hydroxyanthranilate 3,4-dioxygenase (EC 1.13.11.6). Genes: nbaC (TRL7639_02587, A0A1Y5SS69)
  3-hydroxyanthranilate + O2 = (2Z,4Z)-2-amino-3-carboxymuconate 6-semialdehyde [RHEA:17953]
